EMBL GEMs Luteibacter yeojuensis SU11, a genome-scale metabolic model of Luteibacter yeojuensis SU11: subsystems with one or two reactions
The model file names no subsystems; reactions are grouped by the subsystem or pathway that their identifiers have in BiGG, VMH, KEGG or MetaCyc, so a group may be only a fragment of its pathway.

Nucleotides and nucleic acids
1. Deoxycytidine kinase, EC 2.7.1.145, 2.7.1.213, 2.7.1.74
   ATP + Deoxycytidine -> ADP + DCMP + H+  (cytosol)
2. Uricase, EC 1.7.3.3
   2 H2O + O2 + Urate -> Allantoin + CO2 + Hydrogen peroxide  (cytosol)

Nucleotides
1. Adenylate kinase (d form)
   DAMP + DATP <-> 2 DADP  (cytosol)
   Genes: WP_045830636.1
2. Sulfate adenylyltransferase, EC 2.7.7.4
   ATP + H+ + Sulfate -> Adenosine 5'-phosphosulfate + Diphosphate  (cytosol)
   Genes: WP_045829070.1

Purine synthesis
1. Adenosine kinase
   Adenosine + GTP -> AMP + GDP + H+  (cytosol)
   Genes: WP_045831254.1
2. Adenosine kinase
   Adenosine + DGTP -> AMP + DGDP + H+  (cytosol)
   Genes: WP_045831254.1

Thiamine metabolism
1. 4 amino 5 hydroxymethyl 2 methylpyrimidine synthetase
   5-amino-1-(5-phospho-D-ribosyl)imidazole + 2 H+ -> 4-Amino-5-hydroxymethyl-2-methylpyrimidine + Glycolaldehyde + Phosphate  (cytosol)

Coenzymes and prosthetic groups
1. 4 amino 5 hydroxymethyl 2 methylpyrimidine synthetase
   5-amino-1-(5-phospho-D-ribosyl)imidazole + H2O -> 4-Amino-5-hydroxymethyl-2-methylpyrimidine + Glycolaldehyde + 0.5 O2 + Phosphate  (cytosol)

IMP Biosynthesis
1. Phosphoribosylaminoimidazole carboxylase, EC 4.1.1.21
   5-amino-1-(5-phospho-D-ribosyl)imidazole + CO2 <-> 5-amino-1-(5-phospho-D-ribosyl)imidazole-4-carboxylate + H+  (cytosol)
   Genes: WP_045830319.1 and WP_084621530.1

TCA cycle
1. Pyruvate dehydrogenase (dihydrolipoamide dehydrogenase) reversible, EC 1.8.1.4
   NAD+ + Dihydrolipoamide -> H+ + NADH + Lipoamide  (cytosol)
   Genes: WP_045831459.1
2. Oxoglutarate dehydrogenase (lipoamide), EC 1.2.4.2
   2-Oxoglutarate + H+ + Lipoamide <-> CO2 + S Succinyldihydrolipoamide  (cytosol)
   Genes: WP_084621642.1

Amino Acid Metabolism
1. L-alanine dehydrogenase, EC 1.4.1.1
   L-Alanine + H2O + NAD+ -> H+ + NADH + Ammonium + Pyruvate  (cytosol)
   Genes: WP_045829905.1
2. Phosphoserine:homoserine phosphotransferase
   L-Homoserine + O-Phospho-L-serine -> O-Phospho-L-homoserine + L-Serine  (cytosol)

Stickland Reaction
1. D-alanine transaminase, EC 2.6.1.21
   2-Oxoglutarate + D-Alanine <-> D-Glutamate + Pyruvate  (cytosol)

Glycerolipid metabolism
1. Alcohol dehydrogenase  glycerol  NADP, EC 1.1.1.72
   D-Glyceraldehyde + H+ + NADPH -> Glycerol + NADP+  (cytosol)
   Genes: WP_045827498.1
2. Dihydroxyacetone kinase, EC 2.7.1.29
   ATP + Dihydroxyacetone -> ADP + Dihydroxyacetone phosphate + H+  (cytosol)
   Genes: WP_045830302.1

Redox Metabolism
1. Peroxidase (multiple substrates), EC 1.11.1.7
   Hydrogen peroxide + Methanol -> Formaldehyde + 2 H2O  (cytosol)
   Genes: WP_045827529.1
2. Aldehyde dehydrogenase  formaldehyde  NAD, EC 1.2.1.46
   Formaldehyde + H2O + NAD+ -> Formate + 2 H+ + NADH  (cytosol)
   Genes: WP_045828249.1

Ubiquinone Biosynthesis
1. S-adenosylmethione:2-demthylmenaquinone methyltransferase (menaquinone 8)
   2-Demethylmenaquinone 8 + S-Adenosyl-L-methionine + H+ -> S-Adenosyl-L-homocysteine + Menaquinol 8  (cytosol)
   Genes: WP_045830286.1

beta-Alanine metabolism
1. B alanine pyruvate aminotransferase, EC 2.6.1.18
   Beta-Alanine + Pyruvate <-> L-Alanine + Malonate semialdehyde  (cytosol)

Alternate Carbon and Nitrogen source, Amines and Polyamines Metabolism
1. Betaine-aldehyde dehydrogenase, EC 1.2.1.8
   Betaine aldehyde + H2O + NADP+ -> Glycine betaine + 2 H+ + NADPH  (cytosol)
   Genes: WP_045830924.1

Starch and sucrose metabolism
1. Beta-glucosidase, EC 3.2.1.74
   H2O + Cellobiose -> 2 D-Glucose  (cytosol)
   Genes: WP_045829204.1
2. Alpha glucosidase, EC 3.2.1.20
   H2O + Maltose -> 2 D-Glucose  (cytosol)
   Genes: WP_045828076.1

Other Amino Acid Metabolism
1. Choline dehydrogenase, EC 1.1.1.1
   Choline + NAD+ -> Betaine aldehyde + H+ + NADH  (cytosol)

Purine metabolism
1. Deoxyadenosine kinase, EC 2.7.1.76
   ATP + Deoxyadenosine -> ADP + DAMP + H+  (cytosol)
2. Deoxyguanosine kinase, EC 2.7.1.113, 2.7.1.145, 2.7.1.74
   ATP + Deoxyguanosine -> ADP + DGMP + H+  (cytosol)

Secondary transporters
1. 2-dehydro-3-deoxy-D-gluconate transport via proton symport, reversible
   2-Dehydro-3-deoxy-D-gluconate [extracellular space] + H+ [extracellular space] <-> 2-Dehydro-3-deoxy-D-gluconate [cytosol] + H+ [cytosol]

Fatty Acid Metabolism
1. Palmitoyl CoA desaturase  n C160CoA   n C161CoA, EC 1.14.19.1
   H+ + NADPH + O2 + Palmitoyl-CoA (n-C16:0CoA) -> 2 H2O + Hexadecenoyl-CoA (n-C16:1CoA) + NADP+  (cytosol)
   Genes: WP_045830219.1

Folate biosynthesis
1. Dihydroneopterin aldolase
   Dihydroneopterin -> Glycolaldehyde + 2 Amino 4 hydroxy 6 hydroxymethyl 7 8 dihydropteridine  (cytosol)
2. Dihydropteroate synthase
   4-Aminobenzoate + 2 Amino 4 hydroxy 6 hydroxymethyl 7 8 dihydropteridine -> Dihydropteroate + H2O  (cytosol)
   Genes: WP_045829922.1

Riboflavin metabolism
1. GTP cyclohydrolase II
   GTP + 3 H2O -> Formate + 2 H+ + Diphosphate + 2 5 Diamino 6 hydroxy 4 5 phosphoribosylamino pyrimidine  (cytosol)
   Genes: WP_045830592.1
2. Diaminohydroxyphosphoribosylaminopyrimidine deaminase
   H+ + H2O + 2 5 Diamino 6 hydroxy 4 5 phosphoribosylamino pyrimidine -> 5-Amino-6-(5'-phosphoribosylamino)uracil + Ammonium  (cytosol)
   Genes: WP_052698012.1

Methane metabolism
1. Formate dehydrogenase, EC 1.2.1.2
   Formate + NAD+ -> CO2 + NADH  (cytosol)
   Genes: (WP_045827491.1 and WP_045827492.1) or (WP_045829823.1 and WP_045829929.1 and WP_052697854.1)

Energy Metabolism
1. Quinon:iron(III) oxidoreductase
   2 Fe3+ [extracellular space] + Ubiquinol [cytosol] -> 2 Fe2+ [extracellular space] + 2 H+ [extracellular space] + Ubiquinone [cytosol]

Glucan Metabolism
1. Glucan hydrolysis by beta-1,4- and beta-1,3 glucosidase
   3 H2O + Beta-1,3/1,4-glucan (Barley, n=4, Glc beta1->3,4 Glc) -> 4 D-Glucose  (cytosol)
   Genes: WP_045829204.1
2. Glucan hydrolysis by beta-1,4- and beta-1,3 glucosidase
   5 H2O + Beta-1,3/1,4-glucan (Barley, n=6, Glc beta1->3,4 Glc) -> 6 D-Glucose  (cytosol)
   Genes: WP_045829204.1

Glutathione metabolism
1. Glutathione peridoxase, EC 1.11.1.9
   2 Reduced glutathione + Hydrogen peroxide -> Oxidized glutathione + 2 H2O  (cytosol)
   Genes: WP_045830408.1

Butanoate metabolism
1. HCO3 equilibration reaction, EC 4.2.1.1
   CO2 + H2O <-> H+ + Bicarbonate  (cytosol)
   Genes: WP_045827713.1 or WP_045827738.1 (can also be spontaneous)

Terpenoid backbone biosynthesis
1. Hydroxymethylglutaryl-CoA lyase, EC 4.1.3.4
   Hydroxymethylglutaryl CoA -> Acetoacetate + Acetyl-CoA  (cytosol)
   Genes: WP_045827945.1
2. 2C-methyl-D-erythritol 2,4 cyclodiphosphate dehydratase
   2-C-methyl-D-erythritol 2,4-cyclodiphosphate + NADPH -> 1-hydroxy-2-methyl-2-(E)-butenyl 4-diphosphate + H2O + NADP+  (cytosol)
   Genes: WP_045830414.1

Citrate cycle (TCA cycle)
1. Isocitrate dehydrogenase (NAD), EC 1.1.1.41
   Isocitrate + NAD+ <-> 2-Oxoglutarate + CO2 + NADH  (cytosol)
   Genes: WP_045827898.1

Anaplerotic Pathway
1. Lactate dehydrogenase
   Menaquinol 8 + 2 Pyruvate + Dihydrolipoyl carrier protein LarG <-> 2 D-Lactate + Menaquinone 8 + Lipoyl carrier protein LarG  (cytosol)

Laminarine Metabolism
1. Laminaribiase
   H2O + Laminaribiose -> 2 D-Glucose  (cytosol)
   Genes: WP_045829204.1

Fructose and mannose metabolism
1. Mannose 1 phosphate guanylyltransferase, EC 2.7.7.13
   GTP + H+ + D-Mannose 1-phosphate -> GDP-D-mannose + Diphosphate  (cytosol)
   Genes: WP_045830559.1

Polyprenyl Metabolism
1. 2C-methyl-D-erythritol 2,4 cyclodiphosphate dehydratase
   2-C-methyl-D-erythritol 2,4-cyclodiphosphate + H+ -> 1-hydroxy-2-methyl-2-(E)-butenyl 4-diphosphate + H2O  (cytosol)
   Genes: WP_045830414.1

Inositol phosphate metabolism
1. Myo Inositol 1 phosphate synthase, EC 5.5.1.4
   D-Glucose 6-phosphate -> 1D-myo-Inositol 1-phosphate  (cytosol)

Inositol Metabolism
1. Methylmalonate-semialdehyde dehydrogenase (malonic semialdehyde), EC 1.2.1.27
   CoA + Malonate semialdehyde + NAD+ -> Acetyl-CoA + CO2 + NADH  (cytosol)
   Genes: WP_045828062.1

Propanoate metabolism
1. (S)-Methylmalonate semialdehyde:NAD+ oxidoreductase (CoA-propanoylating), EC 1.2.1.27
   CoA + NAD+ + (S)-Methylmalonate semialdehyde -> CO2 + NADH + Propanoyl-CoA  (cytosol)
   Genes: WP_045828062.1 or WP_045830493.1

Sugar Metabolism
1. MOTS
   Maltoheptaose -> Maltooligosyltrehalose  (cytosol)
   Genes: WP_045829714.1
2. MOTH
   H2O + Maltooligosyltrehalose -> Maltopentaose + Trehalose  (cytosol)

Other
1. Ammomnium proton dissociation
   H+ + Ammonia <-> Ammonium  (cytosol)
   Genes: none (spontaneous)

Biomass and maintenance functions
1. Nucleoside-triphosphatase (ATP), EC 3.6.4.9
   ATP + H2O -> ADP + H+ + Phosphate  (cytosol)
   Genes: WP_045827619.1 or WP_045827979.1 or WP_045829536.1 or WP_045829652.1
2. ATP maintenance requirement, EC 3.6.1.15, 3.6.1.3, 3.6.1.5
   ATP + H2O -> ADP + H+ + Phosphate  (cytosol)
   Genes: none (spontaneous)

Nitrite metabolism
1. NTRARz
   Nitrate + Reduced thioredoxin -> H2O + Nitrite + Oxidized thioredoxin  (cytosol)
   Genes: WP_045830364.1

Aromatic Acid Breakdown
1. Phenylacetic acid transport via outer membrane porin
   Phenylacetic acid [extracellular space] <-> Phenylacetic acid [periplasm]
   Genes: WP_045831158.1

Gluconeogenesis
1. Pyruvate dehydrogenase (lipoamide), EC 1.2.4.1
   H+ + Pyruvate + Lipoamide -> CO2 + S-Acetyldihydrolipoamide  (cytosol)
   Genes: WP_045828984.1
2. Pyruvate dehydrogenase (dihydrolipoamide) reversible, EC 2.3.1.12
   CoA + S-Acetyldihydrolipoamide <-> Acetyl-CoA + Dihydrolipoamide  (cytosol)
   Genes: WP_045830527.1

Respiration
1. Polyphosphate kinase
   ATP + Diphosphate -> ADP + Inorganic triphosphate  (cytosol)
   Genes: WP_045829459.1 or WP_045830890.1
2. Polyphosphate kinase
   ATP + Phosphate -> ADP + Diphosphate  (cytosol)
   Genes: WP_045829459.1

Vitamin B6 metabolism
1. Pyridoxine oxidase, EC 1.4.3.5
   O2 + Pyridoxine -> Hydrogen peroxide + Pyridoxal  (cytosol)
   Genes: WP_045830268.1 or WP_045831149.1

Pyridoxine Metabolism
1. Pyridoxal oxidase, EC 1.4.3.5
   2 Hydrogen peroxide + Pyridoxamine -> 2 H2O + Ammonium + 0.5 O2 + Pyridoxal  (cytosol)
   Genes: WP_045830268.1

Alternate Carbon source
1. Raffinose hydrolase, EC 3.2.1.26
   H2O + Raffinose -> D-Fructose + Melibiose  (periplasm)

Oxidoreduction of electron transfer metabolites
1. Succinyl-coA reductase (NADPH), EC 1.2.1.76
   H+ + NADPH + Succinyl-CoA <-> CoA + NADP+ + Succinic semialdehyde  (cytosol)
   Genes: WP_045830898.1

Lipopolysaccharide biosynthesis
1. DTDP-4-dehydrorhamnose reductase, EC 1.1.1.133
   DTDP-L-rhamnose + NADP+ <-> DTDP-4-dehydro-6-deoxy-L-mannose + H+ + NADPH  (cytosol)

Cofactor and Prosthetic Group Metabolism
1. Hydrogen peroxide reductase (thioredoxin), EC 1.11.1.16
   Hydrogen peroxide + Reduced thioredoxin -> 2 H2O + Oxidized thioredoxin  (cytosol)
   Genes: (WP_045828749.1 and WP_045829032.1) or (WP_045828749.1 and WP_045831318.1)

Xylan Metabolism
1. Exo-xylosidase
   2 H2O + Xylotriose <-> 3 D-Xylose  (cytosol)
   Genes: WP_045829204.1
2. Exo-xylosidase
   H2O + Xylobiose <-> 2 D-Xylose  (cytosol)
   Genes: WP_045829204.1